Inositol phosphate metabolism - Gleimia hominis
KEGG pathway ghm00562
Organism: Gleimia hominis (Prokaryotes > Bacteria > Actinomycetota > Gleimia)
The steps and any description are KEGG's general ones. This genome's genes are matched to them by orthology.
Class: Metabolism > Carbohydrate metabolism

Reactions:
1D-myo-Inositol 3-phosphate => myo-Inositol. 1D-myo-Inositol 3-phosphate + H2O <=> myo-Inositol + Orthophosphate (R01187, EC 3.1.3.25). Catalysed by myo-inositol-1(or 4)-monophosphatase: CJ187_004600.
Inositol 1-phosphate => myo-Inositol. Inositol 1-phosphate + H2O <=> myo-Inositol + Orthophosphate (R01185, EC 3.1.3.25). Catalysed by myo-inositol-1(or 4)-monophosphatase: CJ187_004600.
myo-Inositol <=> 2,4,6/3,5-Pentahydroxycyclohexanone. myo-Inositol + NAD+ <=> 2,4,6/3,5-Pentahydroxycyclohexanone + NADH + H+ (R01183, EC 1.1.1.18). Catalysed by myo-inositol 2-dehydrogenase / D-chiro-inositol 1-dehydrogenase: CJ187_007450, iolG (CJ187_007535).
2,4,6/3,5-Pentahydroxycyclohexanone <=> 3D-3,5/4-Trihydroxycyclohexane-1,2-dione. 2,4,6/3,5-Pentahydroxycyclohexanone <=> 3D-3,5/4-Trihydroxycyclohexane-1,2-dione + H2O (R02782, EC 4.2.1.44). Catalysed by inosose dehydratase: CJ187_007455, CJ187_007540.
3D-3,5/4-Trihydroxycyclohexane-1,2-dione => 5-Deoxy-D-glucuronate. 3D-3,5/4-Trihydroxycyclohexane-1,2-dione + H2O <=> 5-Deoxy-D-glucuronate (R08603, EC 3.7.1.22). Catalysed by 3D-(3,5/4)-trihydroxycyclohexane-1,2-dione acylhydrolase (decyclizing): iolD (CJ187_007490).
5-Deoxy-D-glucuronate <=> 2-Deoxy-5-keto-D-gluconic acid (R08503, EC 5.3.1.30). Catalysed by 5-deoxy-glucuronate isomerase: iolB (CJ187_007495).
2-Deoxy-5-keto-D-gluconic acid => 2-Deoxy-5-keto-D-gluconic acid 6-phosphate. 2-Deoxy-5-keto-D-gluconic acid + ATP <=> 2-Deoxy-5-keto-D-gluconic acid 6-phosphate + ADP (R05661, EC 2.7.1.92). Catalysed by 5-dehydro-2-deoxygluconokinase: iolC (CJ187_007505).
3-Oxopropanoate => Acetyl-CoA. 3-Oxopropanoate + CoA + NAD+ <=> Acetyl-CoA + CO2 + NADH + H+ (R00705, EC 1.2.1.18, 1.2.1.27). Catalysed by malonate-semialdehyde dehydrogenase (acetylating) / methylmalonate-semialdehyde dehydrogenase: CJ187_007480.
3-Oxopropanoate => Acetyl-CoA. 3-Oxopropanoate + CoA + NADP+ <=> Acetyl-CoA + CO2 + NADPH + H+ (R00706, EC 1.2.1.18). Catalysed by malonate-semialdehyde dehydrogenase (acetylating) / methylmalonate-semialdehyde dehydrogenase: CJ187_007480.
Glycerone phosphate => D-Glyceraldehyde 3-phosphate. D-Glyceraldehyde 3-phosphate <=> Glycerone phosphate (R01015, EC 5.3.1.1). Catalysed by triosephosphate isomerase (TIM): tpiA (CJ187_002950).
1D-myo-Inositol 3-phosphate => 1-Phosphatidyl-1D-myo-inositol 3-phosphate. 1D-myo-Inositol 3-phosphate + CDP-diacylglycerol <=> 1-Phosphatidyl-1D-myo-inositol 3-phosphate + CMP (R13328, EC 2.7.8.-). Catalysed by phosphatidylinositol phosphate synthase: CJ187_003485.
myo-Inositol 4-phosphate => myo-Inositol. myo-Inositol 4-phosphate + H2O <=> myo-Inositol + Orthophosphate (R01186, EC 3.1.3.25). Catalysed by myo-inositol-1(or 4)-monophosphatase: CJ187_004600.
1D-chiro-Inositol <=> 1-Keto-D-chiro-inositol. 1D-chiro-Inositol + NAD+ <=> 1-Keto-D-chiro-inositol + NADH + H+ (R09951, EC 1.1.1.369). Catalysed by myo-inositol 2-dehydrogenase / D-chiro-inositol 1-dehydrogenase: CJ187_007450, iolG.
